Pathway: Tryptophan metabolism - Occallatibacter bavaricus
KEGG pathway obv00380
Organism: Occallatibacter bavaricus (Prokaryotes > Bacteria > Acidobacteriota > Occallatibacter)
Projected from a reference pathway through KEGG orthologs, so not all of it need apply to this organism.
Only part of this genome's gene assignments is listed here.
Class: Metabolism > Amino acid metabolism

Reactions:
2-Oxoadipate => Glutaryl-CoA. 2-Oxoadipate + CoA + NAD+ <=> Glutaryl-CoA + CO2 + NADH + H+ (R01933, EC 1.2.1.-). Catalysed by dihydrolipoyl dehydrogenase: lpdA (P8935_03965).
